Glycosylphosphatidylinositol (GPI)-anchor biosynthesis - Varroa destructor (honeybee mite)
KEGG pathway vde00563
Organism: Varroa destructor (honeybee mite) (Eukaryotes > Animals > other Arthropods > Chelicerates)
Genes are placed on KEGG's reference pathway by orthology. The organism may not use every step.
Class: Metabolism > Glycan biosynthesis and metabolism

GPI-anchor remodeling (module M00983, complete in this genome)
Step 1: C22970 => C22971. C22970 + H2O <=> C22971 + Hexadecanoic acid (R13398, EC 3.-.-.-). Catalysed by GPI inositol-deacylase: PGAP1 (111253625).
Step 2: C22971 => C22963. C22971 + H2O <=> C22963 + Ethanolamine phosphate (R13399, EC 3.1.-.-). Catalysed by ethanolamine phosphate phosphodiesterase: 111252389.
Step 3: C22963 => C22964. C22963 + H2O <=> C22964 + Unsaturated fatty acid (R13394, EC 3.1.1.-). Catalysed by post-GPI attachment to proteins factor 3: PGAP3 (111243904).
Step 4: C22964 => C22965. C22964 + Stearoyl-CoA <=> C22965 + CoA (R13396, EC 2.3.1.-). Catalysed by post-GPI attachment to proteins factor 2: 111248385, 111252902.

Further reactions
* 1-Phosphatidyl-D-myo-inositol => (GlcNAc)1 (Ino-P)1. UDP-N-acetyl-D-glucosamine + 1-Phosphatidyl-D-myo-inositol <=> UDP + G00143 (R05916, EC 2.4.1.198). Catalysed by phosphatidylinositol N-acetylglucosaminyltransferase subunit A: PIG-A (111246160); phosphatidylinositol N-acetylglucosaminyltransferase subunit C: PIG-C (111252839); phosphatidylinositol N-acetylglucosaminyltransferase subunit Q: PIG-Q (111249585).
* (GlcNAc)1 (Ino-P)1 => (GlcN)1 (Ino-P)1. G00143 + H2O <=> G00144 + Acetate (R05917, EC 3.5.1.89). Catalysed by N-acetylglucosaminylphosphatidylinositol deacetylase: 111253122, 111249058.
* (GlcN)1 (Ino-P)1 => (GlcN)1 (Ino(acyl)-P)1. G00144 + Palmitoyl-CoA <=> G00145 + CoA (R05918, EC 2.3.-.-). Catalysed by glucosaminylphosphatidylinositol acyltransferase: 111249251.
* (GlcN)1 (Ino(acyl)-P)1 => (GlcN)1 (Ino(acyl)-P)1 (Man)1. Dolichyl phosphate D-mannose + G00145 <=> Dolichyl phosphate + G00146 (R05919, EC 2.4.1.-). Catalysed by GPI mannosyltransferase 1 subunit M: 111249853.
* (GlcN)1 (Ino(acyl)-P)1 (Man)1 <=> (GlcN)1 (Ino(acyl)-P)1 (Man)2. G00146 + Dolichyl phosphate D-mannose <=> G13128 + Dolichyl phosphate (R12350, EC 2.4.1.-). Catalysed by GPI mannosyltransferase 2: PIG-V (111250137).
* (GlcN)1 (Ino(acyl)-P)1 (Man)3 (EtN)1 (P)1 => (GlcN)1 (Ino(acyl)-P)1 (Man)3 (EtN)2 (P)2. Phosphatidylethanolamine + G00149 <=> 1,2-Diacyl-sn-glycerol + G13044 (R08107, EC 2.7.-.-). Catalysed by GPI ethanolamine phosphate transferase 3 subunit O: PIG-O (111253603).
* (GlcN)1 (Ino(acyl)-P)1 (Man)3 (EtN)2 (P)2 => (GlcN)1 (Ino(acyl)-P)1 (Man)3 (EtN)3 (P)3. Phosphatidylethanolamine + G13044 <=> 1,2-Diacyl-sn-glycerol + G13152 (R12702, EC 2.7.-.-). Catalysed by ethanolamine phosphate transferase 2 subunit G: 111253524.
* Dolichyl phosphate D-mannose + (GlcN)1 (Ino(acyl)-P)1 (Man)3 (EtN)1 (P)1 => (GlcN)1 (Ino(acyl)-P)1 (Man)4 (EtN)1 (P)1. Dolichyl phosphate D-mannose + G00149 <=> Dolichyl phosphate + G00140 (R07129, EC 2.4.1.-). Catalysed by GPI mannosyltransferase 4: PIG-Z (111249515).
* (GlcN)1 (Ino(acyl)-P)1 (Man)4 (EtN)1 (P)1 + Phosphatidylethanolamine => (GlcN)1 (Ino(acyl)-P)1 (Man)4 (EtN)2 (P)2. Phosphatidylethanolamine + G00140 <=> 1,2-Diacyl-sn-glycerol + G00141 (R05923, EC 2.7.-.-). Catalysed by GPI ethanolamine phosphate transferase 3 subunit O: PIG-O.
* (GlcN)1 (Ino(acyl)-P)1 (Man)4 (EtN)2 (P)2 + Phosphatidylethanolamine => (GlcN)1 (Ino(acyl)-P)1 (Man)4 (EtN)3 (P)3. Phosphatidylethanolamine + G00141 <=> 1,2-Diacyl-sn-glycerol + G00151 (R05924, EC 2.7.-.-). Catalysed by ethanolamine phosphate transferase 2 subunit G: 111253524.
* C22972 => Hexadecanoic acid + C22966. C22972 + H2O <=> C22966 + Hexadecanoic acid (R12687, EC 3.-.-.-). Catalysed by GPI inositol-deacylase: PGAP1.

Other genes on the map
* GAA1 (111252353): glycosylphosphatidylinositol anchor attachment 1 protein-like [K05289]
* PIG-K (111252052): GPI-anchor transamidase-like [K05290]
* PIG-S (111252271): GPI transamidase component PIG-S-like [K05291]
* PIG-T (111246686): GPI transamidase component PIG-T-like [K05292]
* PIG-U (111244786): phosphatidylinositol glycan anchor biosynthesis class U protein-like [K05293]

Modules complete in this genome
* GPI-anchor remodeling (M00983)
